AGORA2 Helicobacter pylori 26695 1MET: NAD metabolism
Organism: Helicobacter pylori 26695 1MET
11 reactions and 6 genes.
Reactions are grouped by the subsystem they have in other AGORA2 strains.

- L-aspartate + Fumarate -> H+ + Iminoaspartate + Succinate in the cytoplasm. L-aspartate oxidase (EC 1.4.3.16), no gene assigned.
- Dihydroxyacetone phosphate + Iminoaspartate -> 2 H2O + phosphate + quinolinate(2-) in the cytoplasm. quinolinate synthase (EC 4.1.99.-), encoded by Helicobacter_pylori_26695_1MET__.RAST.CDS.1419.
- 2 H+ + 5-Phospho-alpha-D-ribose 1-diphosphate + quinolinate(2-) -> CO2 + Nicotinate D-ribonucleotide + Diphosphate in the cytoplasm. Nicotinate-Nucleotide Diphosphorylase (Carboxylating) (EC 2.4.2.19), encoded by Helicobacter_pylori_26695_1MET__.RAST.CDS.1418.
- ATP + H+ + Nicotinate D-ribonucleotide -> Deamino-NAD+ + Diphosphate in the cytoplasm. Nicotinate-Nucleotide Adenylyltransferase (EC 2.7.7.1, 2.7.7.18), encoded by Helicobacter_pylori_26695_1MET__.RAST.CDS.1399.
- ATP + Deamino-NAD+ + Ammonium -> AMP + H+ + NAD+ + Diphosphate in the cytoplasm. NAD synthase (nh3) (EC 6.3.1.5, 6.3.5.1), encoded by Helicobacter_pylori_26695_1MET__.RAST.CDS.344.
- 5,6-Dimethylbenzimidazole + Nicotinate D-ribonucleotide -> N1-(5-Phospho-alpha-D-ribosyl)-5,6-dimethylbenzimidazole + H+ + Nicotinate in the cytoplasm. Nicotinate-nucleotide dimethylbenzimidazole phosphoribosyltransferase (EC 2.4.2.21), no gene assigned.
- H+ + Nicotinate + 5-Phospho-alpha-D-ribose 1-diphosphate -> Nicotinate D-ribonucleotide + Diphosphate in the cytoplasm. NAPRTase (EC 2.4.2.11), no gene assigned.
- H+ + Nicotinate + alpha-D-Ribose 1-phosphate <-> Nicotinate D-ribonucleoside + phosphate in the cytoplasm. nucleotide phosphatase (EC 2.4.2.1), encoded by Helicobacter_pylori_26695_1MET__.RAST.CDS.1236.
- ATP + NAD+ -> ADP + H+ + NADP+ in the cytoplasm. NAD Kinase (EC 2.7.1.23), encoded by Helicobacter_pylori_26695_1MET__.RAST.CDS.1459.
- dTTP + NAD+ -> dTDP + H+ + NADP+ in the cytoplasm. NAD kinase (dTTP) (EC 2.7.1.23), encoded by Helicobacter_pylori_26695_1MET__.RAST.CDS.1459.
- phosphate + N-Ribosylnicotinamide <-> H+ + Nicotinamide + alpha-D-Ribose 1-phosphate in the cytoplasm. Purine-Nucleoside Phosphorylase (EC 2.4.2.-, 2.4.2.1), encoded by Helicobacter_pylori_26695_1MET__.RAST.CDS.1236.

Genes: Helicobacter_pylori_26695_1MET__.RAST.CDS.1459, Helicobacter_pylori_26695_1MET__.RAST.CDS.344, Helicobacter_pylori_26695_1MET__.RAST.CDS.1399, Helicobacter_pylori_26695_1MET__.RAST.CDS.1418, Helicobacter_pylori_26695_1MET__.RAST.CDS.1236, Helicobacter_pylori_26695_1MET__.RAST.CDS.1419